Pathway: Lysosome - Sediminispirochaeta smaragdinae
KEGG pathway ssm04142
Organism: Sediminispirochaeta smaragdinae (Prokaryotes > Bacteria > Spirochaetota > Sediminispirochaeta)
The steps and any description are KEGG's general ones. This genome's genes are matched to them by orthology.
Class: Cellular Processes > Transport and catabolism

Lysosomes are membrane-delimited organelles in animal cells serving as the cell's main digestive compartment to which all sorts of macromolecules are delivered for degradation. They contain more than 40 hydrolases in an acidic environment (pH of about 5). After synthesis in the ER, lysosomal enzymes are decorated with mannose-6-phosphate residues, which are recognized by mannose-6-phosphate receptors in the trans-Golgi network. They are packaged into clathrin-coated vesicles and are transported to late endosomes. Substances for digestion are acquired by the lysosomes via a series of processes including endocytosis, phagocytosis, and autophagy.

## Genes
  Spirs_2120: Beta-N-acetylhexosaminidase [K12373; EC 3.2.1.52]
  Spirs_1196: Beta-mannosidase [K01192; EC 3.2.1.25]
